Metabolism of vitamins and cofactors

Organism: Danio rerio
Source: Reactome R-DRE-196854; GO: metabolic process (GO:0008152)

Inferred computationally, by protein orthology, from the curated human pathway; names of forms and residue numbers follow that pathway's proteins.

Parent pathway: Metabolism
Sub-pathways:
- Metabolism of cofactors
- Metabolism of fat-soluble vitamins
- Metabolism of water-soluble vitamins and cofactors

Participating genes (sub-pathways included) (127): B8A698, E7FBR6, aasdhppt, abcc1, abcd4, aco1, acp5a, akr1b1.1, akr1b1.2, aldh1l1, aox6, bco1, bco2a, btd, coasy, coq2, coq3, coq4, coq5, coq6, coq7, coq8aa, coq8b, coq9, ctrb.1, cyb5a, cyb5r3, dcakd, dhfr, enpp1, fasn, flad1, folr, fpgs, gch1, gchfr, gsto1, gsto2, hpdl, idh1, ldlrap1b, lmbrd1, lratb.1, lrp2a, mccc1, mccc2, mibp2, mmaa, mmab, mmachc, mmadhcb, mmut, mocos, mocs3, mthfd1b, mthfd1l, mthfd2, mthfr, mthfs, mtr, mtrr, nadka, nadsyn1, nampt1, naprt, naxd, naxe, nfs1, nmnat1, nmnat2, nmnat3, nmrk1, nt5e, nudt12, pank1b, pank2, pcca, pccb, pcxa, pdss1, pdss2, pdxkb, pdzd11, ppcdc, ppcs, prss1, prss59.1, prss59.2, pts, rbp1.1, rbp2a, rbp4, rdh12, rfk, rnls, shmt1, shmt2, si:dkey-119m7.4, si:dkey-190l8.2, si:dkey-191c17.2, slc19a1, slc19a2, slc19a3a, slc22a13a, slc23a1, slc25a19, slc25a32b, slc25a42, slc25a51b, slc2a1b, slc2a1c, slc46a1, slc52a2, slc52a3-1, slc5a6b, slc5a8l, spra, tcn2, tpk1, ttpa, ttr, ubiad1, vkorc1, vkorc1l1, zgc:171509, zgc:64002, zgc:92590